Organism: Magnolia biondii
Source: MapMan bin assignment (PLAZA 5.0)

Component GET3 (1):
MBI12_g00015_MAGBIO

Component GET1 (1):
MBI11_g22240_MAGBIO

MapMan bin: Protein translocation > endoplasmic reticulum > GET post-translational insertion system
Identifier: 23.3.2
Parent bin: Protein translocation > endoplasmic reticulum
Child terms with annotated genes: Protein translocation > endoplasmic reticulum > GET post-translational insertion system > component GET3 (1); Protein translocation > endoplasmic reticulum > GET post-translational insertion system > component GET1 (1)
